Pantothenate/CoA biosynthesis in Paenarthrobacter aurescens TC1 ATCC BAA-1386

Genome GCF_000014925.1 (Actinomycetota); 9 of 13 orthologous groups present.

- PanB, Ketopantoate hydroxymethyltransferase (COG0413; EC 2.1.2.11): AAUR_RS08625 (WP_011774436.1, 301 aa)
  (6R)-5,10-methylene-5,6,7,8-tetrahydrofolate + 3-methyl-2-oxobutanoate + H2O = 2-dehydropantoate + (6S)-5,6,7,8-tetrahydrofolate
- PanE, Ketopantoate reductase (COG1893; EC 1.1.1.169): AAUR_RS04675 (WP_011773673.1, 337 aa), AAUR_RS23265 (WP_011777231.1, 312 aa)
  (R)-pantoate + NADP(+) = 2-dehydropantoate + NADPH + H(+)
- PanD, Aspartate 1-decarboxylase (COG0853; EC 4.1.1.11): AAUR_RS18560 (WP_011776332.1, 143 aa), AAUR_RS23020 (WP_011777192.1, 141 aa)
  L-aspartate + H(+) = beta-alanine + CO2
- GadA, Aspartate 1-decarboxylase (COG0076; EC 4.1.1.11): AAUR_RS01320 (WP_043805684.1, 520 aa), AAUR_RS03995 (WP_011773546.1, 463 aa), AAUR_RS19790 (WP_011776568.1, 466 aa)
  L-aspartate + H(+) = beta-alanine + CO2
- PanC, Pantothenate synthetase (pantoate--beta-alanine ligase, AMP-forming) (COG0414; EC 6.3.2.1): AAUR_RS00740 (WP_011772923.1, 300 aa)
  (R)-pantoate + beta-alanine + ATP = (R)-pantothenate + AMP + diphosphate + H(+)
- CoaA, Pantothenate kinase (COG1072; EC 2.7.1.33): AAUR_RS14465 (WP_011775550.1, 323 aa)
  (R)-pantothenate + ATP = (R)-4'-phosphopantothenate + ADP + H(+)
- CoaBC, Phosphopantothenoylcysteine synthetase (COG0452; EC 4.1.1.36;EC 6.3.2.5): AAUR_RS02705 (WP_238324476.1, 212 aa), AAUR_RS11270 (WP_011774944.1, 418 aa)
  N-[(R)-4-phosphopantothenoyl]-L-cysteine + H(+) = (R)-4'-phosphopantetheine + CO2; (R)-4'-phosphopantothenate + L-cysteine + CTP = N-[(R)-4-phosphopantothenoyl]-L-cysteine + CMP + diphosphate + H(+)
- CoaD, Phosphopantetheine adenylyltransferase (COG0669; EC 2.7.7.3): AAUR_RS12335 (WP_011775141.1, 166 aa)
  (R)-4'-phosphopantetheine + ATP + H(+) = 3'-dephospho-CoA + diphosphate
- CoaE, Dephospho-CoA kinase (COG0237; EC 2.7.1.24): AAUR_RS10325 (WP_011774758.1, 412 aa)
  3'-dephospho-CoA + ATP = ADP + CoA + H(+)
Not found in this genome: aPPS (COG1701), PanK (COG5146), PoK (COG1829), CAB4 (COG1019)
